MapMan bin: Cell cycle organisation > mitosis and meiosis > meiotic recombination > meiotic crossover > class I interference-sensitive crossover pathway
Species: Oryza sativa ssp. japonica
Database: MapMan bin assignment (PLAZA 5.0)
Identifier: 13.3.5.5.1
Parent bin: Cell cycle organisation > mitosis and meiosis > meiotic recombination > meiotic crossover
Child terms with annotated genes: Cell cycle organisation > mitosis and meiosis > meiotic recombination > meiotic crossover > class I interference-sensitive crossover pathway > DNA helicase (RCK/MER3) (1); Cell cycle organisation > mitosis and meiosis > meiotic recombination > meiotic crossover > class I interference-sensitive crossover pathway > MSH4-MSH5 Holliday junction stabilizing heterodimer (1); Cell cycle organisation > mitosis and meiosis > meiotic recombination > meiotic crossover > class I interference-sensitive crossover pathway > transverse filament protein of synaptonemal complex (ZYP1/ZIP1) (1); Cell cycle organisation > mitosis and meiosis > meiotic recombination > meiotic crossover > class I interference-sensitive crossover pathway > SHOC1-PTD heterodimer (2); Cell cycle organisation > mitosis and meiosis > meiotic recombination > meiotic crossover > class I interference-sensitive crossover pathway > accessory protein (SPO22/ZIP4) (1); Cell cycle organisation > mitosis and meiosis > meiotic recombination > meiotic crossover > class I interference-sensitive crossover pathway > double Holliday junction resolving protein (MLH3) (1); Cell cycle organisation > mitosis and meiosis > meiotic recombination > meiotic crossover > class I interference-sensitive crossover pathway > pachytene checkpoint protein (PCH2/CRC1) (1); Cell cycle organisation > mitosis and meiosis > meiotic recombination > meiotic crossover > class I interference-sensitive crossover pathway > accessory protein (HEI10/ZIP3) (1); Cell cycle organisation > mitosis and meiosis > meiotic recombination > meiotic crossover > class I interference-sensitive crossover pathway > accessory protein (BVF1) (1)

Cell cycle organisation > mitosis and meiosis > meiotic recombination > meiotic crossover > class I interference-sensitive crossover pathway > DNA helicase (RCK/MER3) (1):
- LOC4329993 (ATP-dependent DNA helicase MER3 homolog)

Cell cycle organisation > mitosis and meiosis > meiotic recombination > meiotic crossover > class I interference-sensitive crossover pathway > MSH4-MSH5 Holliday junction stabilizing heterodimer (1):
- LOC4339215 (DNA mismatch repair protein MSH5-like)

Cell cycle organisation > mitosis and meiosis > meiotic recombination > meiotic crossover > class I interference-sensitive crossover pathway > transverse filament protein of synaptonemal complex (ZYP1/ZIP1) (1):
- LOC4336010 (synaptonemal complex protein ZEP1-like)

Cell cycle organisation > mitosis and meiosis > meiotic recombination > meiotic crossover > class I interference-sensitive crossover pathway > SHOC1-PTD heterodimer (2):
- LOC4339770 (protein PARTING DANCERS homolog)
- LOC4330127 (protein SHORTAGE IN CHIASMATA 1)

Cell cycle organisation > mitosis and meiosis > meiotic recombination > meiotic crossover > class I interference-sensitive crossover pathway > accessory protein (SPO22/ZIP4) (1):
LOC4324913

Cell cycle organisation > mitosis and meiosis > meiotic recombination > meiotic crossover > class I interference-sensitive crossover pathway > double Holliday junction resolving protein (MLH3) (1):
Os09g0551900

Cell cycle organisation > mitosis and meiosis > meiotic recombination > meiotic crossover > class I interference-sensitive crossover pathway > pachytene checkpoint protein (PCH2/CRC1) (1):
- LOC4336167 (pachytene checkpoint protein 2 homolog)

Cell cycle organisation > mitosis and meiosis > meiotic recombination > meiotic crossover > class I interference-sensitive crossover pathway > accessory protein (HEI10/ZIP3) (1):
LOC4328810

Cell cycle organisation > mitosis and meiosis > meiotic recombination > meiotic crossover > class I interference-sensitive crossover pathway > accessory protein (BVF1) (1):
- LOC4338221 (uncharacterized LOC4338221)
